One subsystem of EMBL GEMs Hamadaea tsunoensis DSM 44101, a genome-scale metabolic model of Hamadaea tsunoensis DSM 44101: 3 reactions and 4 genes.
The model file names no subsystems; reactions are grouped by the subsystem or pathway that their identifiers have in BiGG, VMH, KEGG or MetaCyc, so a group may be only a fragment of its pathway.

1. HSDx, EC 1.1.1.3
   L-Homoserine + Nicotinamide adenine dinucleotide <-> L-Aspartate 4-semialdehyde + H+ + Nicotinamide adenine dinucleotide - reduced  (cytosol)
   Genes: WP_027343607.1

2. L-allo-Threonine Aldolase, EC 4.1.2.5
   L-Allo-threonine -> Acetaldehyde + Glycine  (cytosol)
   Genes: WP_027344281.1 or WP_034594398.1

3. Threonine aldolase, EC 4.1.2.5
   L-Threonine -> Acetaldehyde + Glycine  (cytosol)
   Genes: WP_027343806.1 or WP_034594398.1

Genes: WP_027343607.1, WP_027344281.1, WP_034594398.1, WP_027343806.1

Subsystem: Glycine, serine, alanine, and threonine metabolism